Pathway: Mycolic acid biosynthesis - Mycolicibacterium parafortuitum
KEGG pathway mpat00074
Organism: Mycolicibacterium parafortuitum (Prokaryotes > Bacteria > Actinomycetota > Mycolicibacterium)
Genes are placed on KEGG's reference pathway by orthology. The organism may not use every step.
Only part of this genome's gene assignments is listed here.
Class: Metabolism > Lipid metabolism

Mycolic acid biosynthesis, meromycolic acid + alpha-carboxyacyl-CoA + trehalose => TMM => TDM/mAGP/GMM (module M00887, complete in this genome):
(1) Very-long-chain acyl-CoA => Very-long-chain alpha-carboxyacyl-CoA. ATP + Very-long-chain acyl-CoA + HCO3- <=> ADP + Orthophosphate + Very-long-chain alpha-carboxyacyl-CoA (R13256, EC 6.4.1.-). Catalysed by acetyl-CoA/propionyl-CoA/long-chain acyl-CoA carboxylase, biotin carboxylase, biotin carboxyl carrier protein: MPNTM1_05519.
(2) New starting compound: Meromycolic acid => Meromycoloyl-[acp Pks13]. Reaction R13274.
(3) Meromycoloyl-[acp Pks13] + Very-long-chain alpha-carboxyacyl-CoA + alpha,alpha-Trehalose => Trehalose mycolic-beta-ketoester. Reaction R13275.
(4) Trehalose mycolic-beta-ketoester => Trehalose monomycolate. Reaction R13276.
(5) Trehalose monomycolate => Trehalose dimycolate. 2 Trehalose monomycolate <=> alpha,alpha-Trehalose + Trehalose dimycolate (R13277, EC 2.3.1.122). Catalysed by diacylglycerol O-acyltransferase / trehalose O-mycolyltransferase / mycolyltransferase Ag85: fbpB_1 (MPNTM1_00314), fbpB_2 (MPNTM1_01605), fbpB_4 (MPNTM1_03886), fbpB_5 (MPNTM1_04037), fbpB_6 (MPNTM1_05227).
(6) From the product of step 4: Trehalose monomycolate => mAGP. Trehalose monomycolate + AGP <=> alpha,alpha-Trehalose + mAGP (R13278, EC 2.3.1.-). Catalysed by diacylglycerol O-acyltransferase / trehalose O-mycolyltransferase / mycolyltransferase Ag85: fbpB_1, fbpB_2, fbpB_4, fbpB_5, fbpB_6.
(7) From the product of step 4: Trehalose monomycolate + D-Glucose => Glucose monomycolate. Trehalose monomycolate + D-Glucose <=> alpha,alpha-Trehalose + Glucose monomycolate (R13280, EC 2.3.1.-). Catalysed by diacylglycerol O-acyltransferase / trehalose O-mycolyltransferase / mycolyltransferase Ag85: fbpB_1, fbpB_2, fbpB_4, fbpB_5, fbpB_6.

Further reactions:
* Acetyl-CoA => Malonyl-CoA. ATP + Acetyl-CoA + HCO3- <=> ADP + Orthophosphate + Malonyl-CoA (R00742, EC 6.4.1.2). Catalysed by acetyl-CoA/propionyl-CoA/long-chain acyl-CoA carboxylase, biotin carboxylase, biotin carboxyl carrier protein: MPNTM1_05519.
* Long-chain (3R)-3-hydroxyacyl-[acyl-carrier protein] => Long-chain trans-2-enoyl-[acyl-carrier protein]. Long-chain (3R)-3-hydroxyacyl-[acyl-carrier protein] <=> Long-chain trans-2-enoyl-[acyl-carrier protein] + H2O (R13260, EC 4.2.1.-). Catalysed by meromycolic acid (3R)-3-hydroxyacyl-[acyl-carrier protein] dehydratase HadB: hadB (MPNTM1_00273).
* Long-chain trans-2-enoyl-[acyl-carrier protein] => Long-chain acyl-[acyl-carrier protein]. Long-chain acyl-[acyl-carrier protein] + NAD+ <=> Long-chain trans-2-enoyl-[acyl-carrier protein] + NADH + H+ (R13261, EC 1.3.1.118). Catalysed by meromycolic acid enoyl-[acyl-carrier protein] reductase: inhA (MPNTM1_04275).
* Very-long-chain 3-oxoacyl-[acyl-carrier protein] => Very-long-chain (3R)-3-hydroxyacyl-[acyl-carrier protein]. Very-long-chain (3R)-3-hydroxyacyl-[acyl-carrier protein] + NADP+ <=> Very-long-chain 3-oxoacyl-[acyl-carrier protein] + NADPH + H+ (R13263, EC 1.1.1.-). Catalysed by meromycolic acid 3-oxoacyl-[acyl-carrier protein] reductase: fabG_5 (MPNTM1_04276).
* Very-long-chain (3R)-3-hydroxyacyl-[acyl-carrier protein] => Very-long-chain trans-2-enoyl-[acyl-carrier protein]. Very-long-chain (3R)-3-hydroxyacyl-[acyl-carrier protein] <=> Very-long-chain trans-2-enoyl-[acyl-carrier protein] + H2O (R13264, EC 4.2.1.-). Catalysed by meromycolic acid (3R)-3-hydroxyacyl-[acyl-carrier protein] dehydratase HadB: hadB.
* Very-long-chain trans-2-enoyl-[acyl-carrier protein] => Very-long-chain acyl-[acyl-carrier protein]. Very-long-chain acyl-[acyl-carrier protein] + NAD+ <=> Very-long-chain trans-2-enoyl-[acyl-carrier protein] + NADH + H+ (R13265, EC 1.3.1.118). Catalysed by meromycolic acid enoyl-[acyl-carrier protein] reductase: inhA.
* Ultra-long-chain mono-unsaturated 3-oxo-fatty acyl-[acyl-carrier protein] => Ultra-long-chain mono-unsaturated (3R)-3-hydroxyacyl-[acyl-carrier protein]. Ultra-long-chain mono-unsaturated (3R)-3-hydroxyacyl-[acyl-carrier protein] + NADP+ <=> Ultra-long-chain mono-unsaturated 3-oxo-fatty acyl-[acyl-carrier protein] + NADPH + H+ (R13267, EC 1.1.1.-). Catalysed by meromycolic acid 3-oxoacyl-[acyl-carrier protein] reductase: fabG_5.
* Ultra-long-chain mono-unsaturated (3R)-3-hydroxyacyl-[acyl-carrier protein] => Ultra-long-chain mono-unsaturated trans-2-enoyl-[acyl-carrier protein]. Ultra-long-chain mono-unsaturated (3R)-3-hydroxyacyl-[acyl-carrier protein] <=> Ultra-long-chain mono-unsaturated trans-2-enoyl-[acyl-carrier protein] + H2O (R13268, EC 4.2.1.-). Catalysed by meromycolic acid (3R)-3-hydroxyacyl-[acyl-carrier protein] dehydratase HadB: hadB.
* Ultra-long-chain mono-unsaturated trans-2-enoyl-[acyl-carrier protein] => Ultra-long-chain mono-unsaturated acyl-[acyl-carrier protein]. Ultra-long-chain mono-unsaturated acyl-[acyl-carrier protein] + NAD+ <=> Ultra-long-chain mono-unsaturated trans-2-enoyl-[acyl-carrier protein] + NADH + H+ (R13269, EC 1.3.1.118). Catalysed by meromycolic acid enoyl-[acyl-carrier protein] reductase: inhA.
* Ultra-long-chain di-unsaturated 3-oxo-fatty acyl-[acyl-carrier protein] => Ultra-long-chain di-unsaturated (3R)-3-hydroxyacyl-[acyl-carrier protein]. Ultra-long-chain di-unsaturated (3R)-3-hydroxyacyl-[acyl-carrier protein] + NADP+ <=> Ultra-long-chain di-unsaturated 3-oxo-fatty acyl-[acyl-carrier protein] + NADPH + H+ (R13271, EC 1.1.1.-). Catalysed by meromycolic acid 3-oxoacyl-[acyl-carrier protein] reductase: fabG_5.
* Ultra-long-chain di-unsaturated (3R)-3-hydroxyacyl-[acyl-carrier protein] => Ultra-long-chain di-unsaturated trans-2-enoyl-[acyl-carrier protein]. Ultra-long-chain di-unsaturated (3R)-3-hydroxyacyl-[acyl-carrier protein] <=> Ultra-long-chain di-unsaturated trans-2-enoyl-[acyl-carrier protein] + H2O (R13272, EC 4.2.1.-). Catalysed by meromycolic acid (3R)-3-hydroxyacyl-[acyl-carrier protein] dehydratase HadB: hadB.
* Ultra-long-chain di-unsaturated trans-2-enoyl-[acyl-carrier protein] => Ultra-long-chain di-unsaturated acyl-[acyl-carrier protein]. Ultra-long-chain di-unsaturated acyl-[acyl-carrier protein] + NAD+ <=> Ultra-long-chain di-unsaturated trans-2-enoyl-[acyl-carrier protein] + NADH + H+ (R13273, EC 1.3.1.118). Catalysed by meromycolic acid enoyl-[acyl-carrier protein] reductase: inhA.
* Apo-[acyl-carrier protein] => Acyl-carrier protein. CoA + Apo-[acyl-carrier protein] <=> Adenosine 3',5'-bisphosphate + Acyl-carrier protein (R01625, EC 2.7.8.7). Catalysed by holo-[acyl-carrier protein] synthase: acpS (MPNTM1_03090).

Other genes on the map:
* mmaA4 (MPNTM1_00266): hydroxy mycolic acid synthase MmaA4 [K26592]

Modules complete in this genome:
* Mycolic acid biosynthesis, meromycolic acid + alpha-carboxyacyl-CoA + trehalose => TMM => TDM/mAGP/GMM (M00887)
